MapMan bin: Nucleotide metabolism > pyrimidines > de novo biosynthesis > CTP synthetase
Species: Cardamine hirsuta
Database: MapMan bin assignment (PLAZA 5.0)
Identifier: 6.2.1.6
Parent bin: Nucleotide metabolism > pyrimidines > de novo biosynthesis

Genes assigned to this bin (5):
CARHR227140 CARHR030290 CARHR129040 CARHR250300 CARHR087180
